Organism: Gonium pectorale. Proteins placed by automatic annotation (unreviewed entries).

Member: phosphoenolpyruvate carboxykinase (ATP) (EC 4.1.1.49). Genes: GPECTOR_1709g821 (A0A150FTB8), GPECTOR_65g217 (A0A150G3Y5), GPECTOR_65g222 (A0A150G451), GPECTOR_17g974 (A0A150GKJ0)
  oxaloacetate + ATP = phosphoenolpyruvate + ADP + CO2 [RHEA:18617]

Pathway: gluconeogenesis (carbohydrate biosynthesis) in Gonium pectorale.
